One subsystem of AGORA2 Lachnospiraceae nov ERR1204066, a genome-scale metabolic model of Lachnospiraceae nov ERR1204066, version 2.01: 4 reactions and 4 genes.
Reactions are grouped by the subsystem they have in other AGORA2 strains.

reaction | equation | compartment | EC | gene rule | PMID
Dimethylallyltranstransferase | Dimethylallyl diphosphate + Isopentenyl diphosphate → Geranyl diphosphate + Diphosphate | cytoplasm | 2.5.1.1 | ERR1204066.contigs.RAST.CDS.313 and unknown genes | -
Geranyltranstransferase | Geranyl diphosphate + Isopentenyl diphosphate → Farnesyl diphosphate + Diphosphate | cytoplasm | 2.5.1.10 | unknown genes and ERR1204066.contigs.RAST.CDS.313 | -
Farnesyltranstransferase | Farnesyl diphosphate + Isopentenyl diphosphate → 2-trans,6-trans,10-trans-geranylgeranyl diphosphate(3-) + Diphosphate | cytoplasm | 2.5.1.29 | ERR1204066.contigs.RAST.CDS.163 or ERR1204066.contigs.RAST.CDS.857 | -
Farnesyltranstransferase (Trans, Trans, Cis-Geranylgeranyl Diphosphate-Generating) | Farnesyl diphosphate + Isopentenyl diphosphate → Diphosphate + trans,trans,cis-Geranylgeranyl diphosphate | cytoplasm | 2.5.1.- | ERR1204066.contigs.RAST.CDS.249 | -

Genes: ERR1204066.contigs.RAST.CDS.313, ERR1204066.contigs.RAST.CDS.163, ERR1204066.contigs.RAST.CDS.857, ERR1204066.contigs.RAST.CDS.249

Subsystem: Cholesterol metabolism